Integrated stress response (ISR) signaling pathway - Streptomyces secundicynarae
KEGG pathway ssec04156
Organism: Streptomyces secundicynarae (Prokaryotes > Bacteria > Actinomycetota > Streptomyces)
The steps and any description are KEGG's general ones. This genome's genes are matched to them by orthology.
Only part of this genome's gene assignments is listed here.
Class: Cellular Processes > Cell growth and death

## Genes
  dnaK (ABZO29_10290): molecular chaperone DnaK [K04043]
  dnaK (ABZO29_21275): molecular chaperone DnaK [K04043]
  groL (ABZO29_18430): chaperonin GroEL [K04077; EC 5.6.1.7]
  groL (ABZO29_24315): chaperonin GroEL [K04077; EC 5.6.1.7]
